Pentose and glucuronate interconversion in Succinivibrio dextrinosolvens DSM 3072

Class: Carbohydrate metabolism. Proteins placed by automatic annotation (unreviewed entries).

Member: mannonate dehydratase (EC 4.2.1.8). Genes: uxuA (SAMN02745213_00782, A0A1T4V652)
  D-mannonate = 2-dehydro-3-deoxy-D-gluconate + H2O [RHEA:20097]
Member: glucuronate isomerase (EC 5.3.1.12). Genes: uxaC (SAMN02745213_00781, A0A1T4V4T5)
  aldehydo-D-galacturonate = keto-D-tagaturonate [RHEA:27702]
  D-glucuronate = D-fructuronate [RHEA:13049]
